Two-component system - Weissella confusa
KEGG pathway wcf02020
Organism: Weissella confusa (Prokaryotes > Bacteria > Bacilli > Weissella)
Genes are placed on KEGG's reference pathway by orthology. The organism may not use every step.
Class: Environmental Information Processing > Signal transduction

[Interactions and regulation (reference wiring, genes placed by orthology)]
* Orthophosphate is linked to C6P13_05300 [phoR] (relation type not given).
* C6P13_05300 [phoR] activates C6P13_05295 [phoB1] by phosphorylation.
* walK activates C6P13_09390 [vicR] by phosphorylation.
* C6P13_00670 [ciaH] inhibits C6P13_00665 [ciaR].
* C6P13_00665 [ciaR] induces expression of C6P13_00665 [ciaR] and C6P13_00670 [ciaH].
* C6P13_05375 [arlS] activates C6P13_05370 [arlR] by phosphorylation.

[Genes]
* C6P13_05300: two-component sensor histidine kinase [K07636; EC 2.7.13.3]
* C6P13_05295: DNA-binding response regulator [K07658]
* C6P13_08590: phosphate ABC transporter substrate-binding protein [K02040]
* C6P13_02390: phosphate ABC transporter substrate-binding protein [K02040]
* C6P13_09365: PDZ domain-containing protein [K04771; EC 3.4.21.107]
* walK (C6P13_09385): cell wall metabolism sensor histidine kinase WalK [K07652; EC 2.7.13.3]
* C6P13_09390: DNA-binding response regulator [K07668]
* dnaA (C6P13_00005): chromosomal replication initiator protein DnaA [K02313]
* C6P13_00405: bifunctional lysylphosphatidylglycerol flippase/synthetase MprF [K14205; EC 2.3.2.3]
* C6P13_00670: sensor histidine kinase [K14982; EC 2.7.13.3]
* C6P13_00665: DNA-binding response regulator [K14983]
* C6P13_07270: D-alanyl-D-alanine dipeptidase [K08641; EC 3.4.13.22]
* C6P13_01245: D-alanyl-D-alanine carboxypeptidase family protein [K07260; EC 3.4.17.14]
* C6P13_05375: sensor histidine kinase [K18940; EC 2.7.13.3]
* C6P13_05370: DNA-binding response regulator [K18941]
* C6P13_08650: lantibiotic ABC transporter ATP-binding protein [K20490]
* C6P13_08655: hypothetical protein [K20491]
* C6P13_08660: hypothetical protein [K20492]
* citC (C6P13_08260): [citrate (pro-3S)-lyase] ligase [K01910; EC 6.2.1.22]
* citD (C6P13_08255): citrate lyase acyl carrier protein [K01646]
* citE (C6P13_08250): citrate (pro-3S)-lyase subunit beta [K01644; EC 4.1.3.34]
* citF (C6P13_08245): citrate lyase subunit alpha [K01643; EC 2.8.3.10]
* C6P13_08240: 2-(5'-triphosphoribosyl)-3'-dephospho CoA synthase [K13927; EC 2.7.7.61, 2.4.2.52]
* C6P13_08265: NAD-dependent malic enzyme [K00027; EC 1.1.1.38]
* C6P13_08230: citrate:sodium symporter [K11616]
* glnA (C6P13_02245): type I glutamate--ammonia ligase [K01915; EC 6.3.1.2]
* C6P13_02945: cytochrome ubiquinol oxidase subunit I [K00425; EC 7.1.1.7]
* cydB (C6P13_02950): cytochrome d ubiquinol oxidase subunit II [K00426; EC 7.1.1.7]
* C6P13_04255: UDP-N-acetylglucosamine 2-epimerase (non-hydrolyzing) [K01791; EC 5.1.3.14]
